Pathway: Glycosphingolipid biosynthesis - globo and isoglobo series - Sorex fumeus (smoky shrew)
KEGG pathway sfum00603
Organism: Sorex fumeus (smoky shrew) (Eukaryotes > Animals > Mammals > Eulipotyphla)
Derived from the reference map by orthology, which does not show that the pathway is active here.
Class: Metabolism > Glycan biosynthesis and metabolism

## Glycosphingolipid biosynthesis, globo-series, LacCer => Gb4Cer (module M00068, complete in this genome)
1. Lactosylceramide => Globotriaosylceramide. UDP-D-galactose + Lactosylceramide <=> UDP + Globotriaosylceramide (R05960, EC 2.4.1.228). Catalysed by lactosylceramide 4-alpha-galactosyltransferase: A4GALT (130044838).
2. Globotriaosylceramide => Globoside. UDP-N-acetyl-D-galactosamine + Globotriaosylceramide <=> UDP + Globoside (R05962, EC 2.4.1.79). Catalysed by galactosylgalactosylglucosylceramide beta-D-acetylgalactosaminyltransferase: B3GALNT1 (130030544).

## Further reactions
* Lactosylceramide => iGb3-Cer. UDP-D-galactose + Lactosylceramide <=> UDP + iGb3-Cer (R11320, EC 2.4.1.87). Catalysed by alpha-1,3-galactosyltransferase 2: A3GALT2 (130031706).
* iGb3-Cer => iGb4-Cer. UDP-N-acetyl-D-galactosamine + iGb3-Cer <=> UDP + iGb4-Cer (R11321, EC 2.4.1.79). Catalysed by galactosylgalactosylglucosylceramide beta-D-acetylgalactosaminyltransferase: B3GALNT1.
* Globotriaosylceramide => Lactosylceramide. H2O + Globotriaosylceramide <=> D-Galactose + Lactosylceramide (R05961, EC 3.2.1.22). Catalysed by alpha-galactosidase: GLA (130032629).
* Globoside => Globotriaosylceramide. H2O + Globoside <=> N-Acetyl-D-galactosamine + Globotriaosylceramide (R05963, EC 3.2.1.52). Catalysed by hexosaminidase: 130021695, 130021708, HEXA (130036891).
* Globoside => Galactosylgloboside. UDP-D-galactose + Globoside <=> UDP + Galactosylgloboside (R05964, EC 2.4.1.-). Catalysed by beta-1,3-galactosyltransferase 5: B3GALT5 (130028685).
* (Gal)4 (GalNAc)1 (Glc)1 (GlcNAc)1 (Cer)1 => (Gal)4 (GalNAc)1 (Glc)1 (GlcNAc)1 (LFuc)1 (Cer)1. GDP-L-fucose + G00103 <=> GDP + G00104 (R05904, EC 2.4.1.152). Catalysed by 4-galactosyl-N-acetylglucosaminide 3-alpha-L-fucosyltransferase: FUT9 (130033467).
* Galactosylgloboside => Monosialylgalactosylgloboside. CMP-N-acetylneuraminate + Galactosylgloboside <=> CMP + Monosialylgalactosylgloboside (R05967, EC 2.4.3.2). Catalysed by beta-galactoside alpha-2,3-sialyltransferase (sialyltransferase 4A): ST3GAL1 (130021402); beta-galactoside alpha-2,3-sialyltransferase (sialyltransferase 4B): ST3GAL2 (130043567).
* Monosialylgalactosylgloboside => V3(NeuAc)2-Gb5Cer. Monosialylgalactosylgloboside + CMP-N-acetylneuraminate <=> V3(NeuAc)2-Gb5Cer + CMP (R13175, EC 2.4.3.8). Catalysed by alpha-N-acetylneuraminate alpha-2,8-sialyltransferase (sialyltransferase 8A): ST8SIA1 (130042408).
* Galactosylgloboside => Globo-H. GDP-L-fucose + Galactosylgloboside <=> GDP + Globo-H (R05968, EC 2.4.1.69). Catalysed by galactoside 2-L-fucosyltransferase 1/2: FUT1 (130043318).
* Forssman antigen => Globoside. H2O + Forssman antigen <=> N-Acetyl-D-galactosamine + Globoside (R05966, EC 3.2.1.49). Catalysed by alpha-N-acetylgalactosaminidase: NAGA (130044862).
* Globoside => IV4-alpha-Gal-Gb4Cer. UDP-D-galactose + Globoside <=> UDP + IV4-alpha-Gal-Gb4Cer (R11376, EC 2.4.1.228). Catalysed by lactosylceramide 4-alpha-galactosyltransferase: A4GALT.
* IV4-alpha-Gal-Gb4Cer => NORint. UDP-N-acetyl-D-galactosamine + IV4-alpha-Gal-Gb4Cer <=> UDP + NORint (R11379, EC 2.4.1.79). Catalysed by galactosylgalactosylglucosylceramide beta-D-acetylgalactosaminyltransferase: B3GALNT1.
* NORint => NOR2 antigen. UDP-D-galactose + NORint <=> UDP + NOR2 antigen (R11377, EC 2.4.1.228). Catalysed by lactosylceramide 4-alpha-galactosyltransferase: A4GALT.

## Modules complete in this genome
* Glycosphingolipid biosynthesis, globo-series, LacCer => Gb4Cer (M00068)
